Oxidoreductases: acting on the CH-OH group of donors (EC 1.1) in the metabolic network bigg_iYO844 of Bacillus subtilis (strain 168)

- Glycolate oxidase (GLYCTO1): glycolate + O2 => glyoxylate + H2O2 [cytoplasm]. Genes: glcD. EC 1.1.3.15
- Phosphogluconate dehydrogenase (GND): NADP(+) + 6-phospho-D-gluconate <=> NADPH + CO2 + D-ribulose 5-phosphate [cytoplasm]. Genes: gndA. EC 1.1.1.44
- Histidinol dehydrogenase (HISTD): L-histidinol + 2 NAD(+) + H2O => L-histidine + 2 NADH + 3 H(+) [cytoplasm]. Genes: hisD. EC 1.1.1.23
- 2 hydroxy 3 oxopropionate reductase NAD (HOXPRx): (R)-glycerate + NAD(+) <=> NADH + H(+) + 2-hydroxy-3-oxopropanoate [cytoplasm]. Genes: ohaC. EC 1.1.1.60
- Homoserine dehydrogenase (NADPH) (HSDy): NADP(+) + L-homoserine <=> NADPH + H(+) + L-aspartate 4-semialdehyde [cytoplasm]. Genes: hom. EC 1.1.1.3
- 3-isopropylmalate dehydrogenase (IPMD): NAD(+) + (2R,3S)-3-isopropylmalate => NADH + (2S)-2-isopropyl-3-oxosuccinate + H(+) [cytoplasm]. Genes: leuB. EC 1.1.1.85
- L-lactate dehydrogenase (LDH_L): NADH + H(+) + pyruvate <=> NAD(+) + (S)-lactate [cytoplasm]. Genes: lctE. EC 1.1.1.27
- 2-Oxo-4-methyl-3-carboxypentanoate decarboxylation (OMCDC): (2S)-2-isopropyl-3-oxosuccinate + H(+) => CO2 + 4-methyl-2-oxopentanoate [cytoplasm]. EC 1.1.1.85
- Phosphoglycerate dehydrogenase (PGCD): NADH + H(+) + 3-phosphooxypyruvate <=> NAD(+) + (2R)-3-phosphoglycerate [cytoplasm]. Genes: serA. EC 1.1.1.95
- L-threonine dehydrogenase (THRD): NAD(+) + L-threonine => (2S)-2-amino-3-oxobutanoate + NADH + H(+) [cytoplasm]. Genes: tdh. EC 1.1.1.103
- Shikimate dehydrogenase (SHK3Dr): NADP(+) + shikimate <=> NADPH + H(+) + 3-dehydroshikimate [cytoplasm]. Genes: aroE. EC 1.1.1.25
- Tartrate dehydrogenase (TARTRDH): NADH + H(+) + 2-hydroxy-3-oxosuccinate <=> NAD(+) + (2R,3R)-tartrate [cytoplasm]. Genes: ycsA. EC 1.1.1.93
- Tartrate dehydrogenase (TARTRDH2): (2R,3S)-tartrate + NAD(+) <=> NADH + H(+) + 2-hydroxy-3-oxosuccinate [cytoplasm]. Genes: ycsA. EC 1.1.1.93
- Galactitol-1-phosphate dehydrogenase (GLTPD): NADH + alpha-D-tagatopyranose 1-phosphate + H(+) <=> galactitol 1-phosphate + NAD(+) [cytoplasm]. Genes: yjmD. EC 1.1.1.251
- 3 hydroxyacyl CoA dehydrogenase acetoacetyl CoA (HACD1_1): acetoacetyl-CoA + NADH <=> NAD(+) + S 3 Hydroxybutyryl CoA [cytoplasm]. Genes: fadN or mmgB. EC 1.1.1.35
- 3 hydroxyisobutyrate dehydrogenase (HIBD): (S)-3-hydroxy-2-methylpropanoate + NAD(+) => NADH + H(+) + 2-methyl-3-oxopropanoate [cytoplasm]. Genes: yfjR. EC 1.1.1.31
- Ketol-acid reductoisomerase (2-Acetolactate) (KARA2): (2R,3R)-2,3-dihydroxy-3-methylpentanoate + NADP(+) <=> NADPH + H(+) + (S)-2-ethyl-2-hydroxy-3-oxobutanoate [cytoplasm]. Genes: ilvC. EC 1.1.1.86
- Mannonate oxidoreductase (MANAO): NADH + beta-D-fructuronic acid <=> D-mannonate + NAD(+) [cytoplasm]. EC 1.1.1.57
- D sorbitol dehydrogenase (SORD_D): FADH2 + L Sorbose <=> D-sorbitol + FAD [cytoplasm]. EC 1.1.99.21
- Tagaturonate reductase (TAGURr): NADH + D-Tagaturonate <=> D-altronate + NAD(+) [cytoplasm]. Genes: uxaB. EC 1.1.1.58
- Acyl CoA dehydrogenase decanoyl CoA (ACOAD4_1): NADH + (2E)-decenoyl-CoA <=> NAD(+) + Decanoyl CoA [cytoplasm]. Genes: acdA or mmgC. EC 1.1.1, 1.3.99.3
- Arabinose reductase (ARABRr): aldehydo-L-arabinose + NADPH <=> NADP(+) + (S)-lactaldehyde [cytoplasm]. Genes: pgoN or ytbE. EC 1.1.1.2, 1.1.1.21
- Choline dehydrogenase FAD dependent (CHOLD2): FAD + choline => FADH2 + 2 H(+) + betaine aldehyde [cytoplasm]. Genes: gbsB. EC 1.1.99.1
- 1-deoxy-D-xylulose reductoisomerase (DXPRIi): NADPH + H(+) + 1-deoxy-D-xylulose 5-phosphate => NADP(+) + 2-C-methyl-D-erythritol 4-phosphate [cytoplasm]. Genes: dxr. EC 1.1.1.267
- Ketol-acid reductoisomerase (2,3-dihydroxy-3-methylbutanoate) (KARA1): (2S)-2-acetolactate + NADPH + H(+) <=> NADP(+) + (2R)-2,3-dihydroxy-3-methylbutanoate [cytoplasm]. Genes: ilvC. EC 1.1.1.86
- 3-hydroxyacyl-CoA dehydrogenase (3-oxohexanoyl-CoA) (HACD2): 3-oxohexanoyl-CoA + NADH + H(+) <=> (3S)-hydroxyhexanoyl-CoA + NAD(+) [cytoplasm]. Genes: fadN. EC 1.1.1.35
- 3-hydroxyacyl-CoA dehydrogenase (3-oxododecanoyl-CoA) (HACD5): NADH + 3-oxododecanoyl-CoA + H(+) <=> (3S)-3-hydroxydodecanoyl-CoA + NAD(+) [cytoplasm]. Genes: fadN. EC 1.1.1.35
- 3-hydroxyacyl-CoA dehydrogenase (3-oxotetradecanoyl-CoA) (HACD6): 3-oxotetradecanoyl-CoA + NADH + H(+) <=> (3S)-hydroxytetradecanoyl-CoA + NAD(+) [cytoplasm]. Genes: fadN. EC 1.1.1.35
- 3 hydroxyacyl CoA dehydrogenase 2 Methylacetoacetyl CoA (HACD9): 2-methyl-3-oxobutanoyl-CoA + NADH + H(+) <=> (2S,3S)-3-hydroxy-2-methylbutanoyl-CoA + NAD(+) [cytoplasm]. Genes: fadN. EC 1.1.1.35
- IMP dehydrogenase (IMPD): IMP + NAD(+) + H2O => XMP + NADH + H(+) [cytoplasm]. Genes: guaB. EC 1.1.1.205
- L lactate dehydrogenase 2 Hydroxybutanoic acid (LDH2): 2 Hydroxybutyrate + NAD(+) <=> NADH + 2-oxobutanoate [cytoplasm]. Genes: lctE. EC 1.1.1.27
- Inositol 2-dehydrogenase (INS2D): myo-inositol + NAD(+) => 5-dehydro-2-deoxy-D-gluconate + NADH + 2 H(+) [cytoplasm]. Genes: iolG. EC 1.1.1.18
- D sorbitol dehydrogenase D fructose producing (SBTD_D2): D-sorbitol + NAD(+) => NADH + beta-D-fructose + H(+) [cytoplasm]. Genes: gutB. EC 1.1.1.14
- Isocitrate dehydrogenase (NADP) (ICDHyr): NADP(+) + isocitrate(3-) <=> 2-oxoglutarate + NADPH + CO2 [cytoplasm]. Genes: icd. EC 1.1.1.42
- 3-hydroxyacyl-CoA dehydrogenase (3-oxohexadecanoyl-CoA) (HACD7): 3-oxohexadecanoyl-CoA + NADH + H(+) <=> (3S)-hydroxyhexadecanoyl-CoA + NAD(+) [cytoplasm]. Genes: fadN. EC 1.1.1.35
- 3 hydroxyacyl CoA dehydrogenase (HACOADr): (S)-3-hydroxy-2-methylpropanoate + NAD(+) => (S)-2-methyl-3-oxopropanoate + NADH + H(+) [cytoplasm]. Genes: fadN. EC 1.1.1.35
- Malate decarboxylating oxidoreductase (decarboxylating) (MALDDH): (R)-malate + NAD(+) => NADH + CO2 + pyruvate [cytoplasm]. Genes: ycsA. EC 1.1.1.83
- Malate dehydrogenase (MDH): NADH + H(+) + oxaloacetate <=> (S)-malate + NAD(+) [cytoplasm]. Genes: mdh. EC 1.1.1.37
- Malic enzyme (NADP) (ME2): (S)-malate + NADP(+) => NADPH + CO2 + pyruvate [cytoplasm]. Genes: maeB. EC 1.1.1.40
- R R butanediol dehydrogenase (BTDD_RR): NADH + H(+) + (R)-acetoin <=> NAD(+) + (R,R)-butane-2,3-diol [cytoplasm]. Genes: bdhA. EC 1.1.1.4
- 2 dehydro 3 deoxy D gluconate 5 dehydrogenase (DKII): NADH + 3-deoxy-D-glycero-2,5-hexodiulosonate + H(+) => NAD(+) + 2-dehydro-3-deoxy-D-gluconate [cytoplasm]. Genes: kduD. EC 1.1.1.127
- 3-hydroxyacyl-CoA dehydrogenase (3-oxooctanoyl-CoA) (HACD3): 3-oxooctanoyl-CoA + NADH + H(+) <=> (3S)-hydroxyoctanoyl-CoA + NAD(+) [cytoplasm]. Genes: fadN. EC 1.1.1.35
- Alcohol dehydrogenase L glyceraldehyde to glycerol NADP (ALCD19_L): NADP(+) + glycerol <=> L-glyceraldehyde + NADPH [cytoplasm]. Genes: akrN or iolS. EC 1.1.1.372
- Alcohol dehydrogenase glycerol NADP (ALCD19y): NADP(+) + glycerol <=> D-glyceraldehyde + NADPH + H(+) [cytoplasm]. Genes: akrN or iolS. EC 1.1.1.2, 1.1.1.19, 1.1.1.372, 1.1.1.21
- UDPglucose 6-dehydrogenase (UDPGD): UDP-alpha-D-glucuronate + 2 NADH + 3 H(+) <=> UDP-alpha-D-glucose + 2 NAD(+) + H2O [cytoplasm]. Genes: tuaD. EC 1.1.1.22
- 3-hydroxyacyl-CoA dehydrogenase (3-oxodecanoyl-CoA) (HACD4): 3-oxodecanoyl-CoA + NADH + H(+) <=> (3S)-hydroxydecanoyl-CoA + NAD(+) [cytoplasm]. Genes: fadN. EC 1.1.1.35
- Mannitol-1-phosphate 5-dehydrogenase (M1PD): beta-D-fructose 6-phosphate + NADH + H(+) <=> D-mannitol 1-phosphate + NAD(+) [cytoplasm]. Genes: mtlD. EC 1.1.1.17
- Glucose 1 dehydrogenase NAD (G1Dx): D-glucose + NAD(+) => NADH + D-glucono-1,5-lactone + H(+) [cytoplasm]. Genes: gdh. EC 1.1.1.47
- Glucose 6-phosphate dehydrogenase (G6PDH2r): D-glucose 6-phosphate + NADP(+) => 6-phospho-D-glucono-1,5-lactone + NADPH + H(+) [cytoplasm]. Genes: zwf. EC 1.1.1.49
- 5-amino-6-(5-phosphoribosylamino)uracil reductase (APRAUR): 5-amino-6-(5-phospho-D-ribosylamino)uracil + NADPH + H(+) => 5-amino-6-(5-phospho-D-ribitylamino)uracil + NADP(+) [cytoplasm]. Genes: ribD. EC 1.1.1.193
- Glycerol 3 phosphate dehydrogenase NAD (G3PD1ir): NADH + H(+) + dihydroxyacetone phosphate <=> NAD(+) + sn-glycerol 3-phosphate [cytoplasm]. Genes: gpsA. EC 1.1.1.94
- Alcohol dehydrogenase (ethanol, NADP) (ALCD2y): ethanol + NADP(+) <=> NADPH + H(+) + acetaldehyde [cytoplasm]. Genes: adhA or adhB. EC 1.1.1.2, 1.1.1.184
- 2-dehydropantoate 2-reductase (DPR): NADPH + H(+) + 2-dehydropantoate => NADP(+) + (R)-pantoate [cytoplasm]. Genes: panE. EC 1.1.1.169
